Phospholipid metabolism in Pseudomonas lini

Class: Lipid metabolism. Proteins placed by automatic annotation (unreviewed entries).

Member: acyl phosphate:glycerol-3-phosphate acyltransferase (EC 2.3.1.275). Genes: plsY (SAMN04490191_1645, A0A0J6H1E0)
  an acyl phosphate + sn-glycerol 3-phosphate = a 1-acyl-sn-glycero-3-phosphate + phosphate [RHEA:34075]
Member: phosphate acyltransferase (EC 2.3.1.274). Genes: plsX (SAMN04490191_2641, A0A0J6K9F6)
  a fatty acyl-[ACP] + phosphate = an acyl phosphate + holo-[ACP] [RHEA:42292]
